N(7)-methylguanine-tRNA biosynthesis in Psychrobacter sanguinis

Class: tRNA modification. Proteins placed by automatic annotation (unreviewed entries).

Member: tRNA (guanine(46)-N(7))-methyltransferase (EC 2.1.1.33). Genes: trmB (GB996_05745, A0A844M0J1)
  guanosine(46) in tRNA + S-adenosyl-L-methionine = N(7)-methylguanosine(46) in tRNA + S-adenosyl-L-homocysteine [RHEA:42708]
